MapMan bin: Protein translocation > endoplasmic reticulum > GET post-translational insertion system > component GET3
Species: Secale cereale
Database: MapMan bin assignment (PLAZA 5.0)
Identifier: 23.3.2.1
Parent bin: Protein translocation > endoplasmic reticulum > GET post-translational insertion system

Genes assigned to this bin (1):
- GWHGASIY027332
